# Cell cycle organisation > DNA replication > maturation > DNA ligase (LIG1)

Organism: Aquilegia oxysepala
Source: MapMan bin assignment (PLAZA 5.0)

Genes assigned to this bin (2):
- Aqoxy1G01108
- Aqoxy1G02004

Identifier: 13.2.4.3
Parent bin: Cell cycle organisation > DNA replication > maturation
